# Secondary metabolism > phenolics > flavonoid biosynthesis > flavonol glycosides > flavonol-3-O-rhamnosyltransferase

Organism: Acer truncatum
Source: MapMan bin assignment (PLAZA 5.0)

Genes assigned to this bin (4):
Atru.chr1.2825, Atru.chr12.1745, Atru.chr6.1305, Atru.chr7.728

Identifier: 9.2.2.7.2
Parent bin: Secondary metabolism > phenolics > flavonoid biosynthesis > flavonol glycosides
